Cytoskeleton organisation > actin and tubulin folding > post-CCT Tubulin folding pathway > TFC tubulin folding cofactors > cofactor (TFC-B)
Brassica rapa, MapMan bin assignment (PLAZA 5.0)

Identifier: 20.3.3.1.2
Parent bin: Cytoskeleton organisation > actin and tubulin folding > post-CCT Tubulin folding pathway > TFC tubulin folding cofactors

Genes assigned to this bin (1):
- BraA05t22680Z
